TRNA-queuosine biosynthesis in Luteimonas chenhongjianii

Class: tRNA modification. Proteins placed by automatic annotation (unreviewed entries).

Member: preQ1 synthase (EC 1.7.1.13). Genes: queF (CNR27_02345, A0A290XBA3)
  7-aminomethyl-7-carbaguanine + 2 NADP(+) = 7-cyano-7-carbaguanine + 2 NADPH + 3 H(+) [RHEA:13409]
Member: tRNA-guanosine(34) preQ1 transglycosylase (EC 2.4.2.29). Genes: tgt (CNR27_06510, A0A290XDC6)
  7-aminomethyl-7-carbaguanine + guanosine(34) in tRNA = 7-aminomethyl-7-carbaguanosine(34) in tRNA + guanine [RHEA:24104]
Member: S-adenosylmethionine:tRNA ribosyltransferase-isomerase (EC 2.4.99.17). Genes: queA (CNR27_06505, A0A290XDJ5)
  7-aminomethyl-7-carbaguanosine(34) in tRNA + S-adenosyl-L-methionine = epoxyqueuosine(34) in tRNA + adenine + L-methionine + 2 H(+) [RHEA:32155]
Member: epoxyqueuosine reductase (EC 1.17.99.6). Genes: queG (CNR27_06810, A0A290XI74)
  epoxyqueuosine(34) in tRNA + AH2 = queuosine(34) in tRNA + A + H2O [RHEA:32159]
